Lipoic acid metabolism - Deefgea piscis
KEGG pathway dee00785
Organism: Deefgea piscis (Prokaryotes > Bacteria > Betaproteobacteria > Deefgea)
Derived from the reference map by orthology, which does not show that the pathway is active here.
Class: Metabolism > Metabolism of cofactors and vitamins

Pyruvate oxidation, pyruvate => acetyl-CoA (module M00307, complete in this genome)
1. Pyruvate + Thiamin diphosphate => 2-(alpha-Hydroxyethyl)thiamine diphosphate. Pyruvate + Thiamin diphosphate <=> 2-(alpha-Hydroxyethyl)thiamine diphosphate + CO2 (R00014, EC 1.2.4.1). Catalysed by pyruvate dehydrogenase E1 component: aceE (HQN60_02700).
2. 2-(alpha-Hydroxyethyl)thiamine diphosphate + Enzyme N6-(lipoyl)lysine <=> [Dihydrolipoyllysine-residue acetyltransferase] S-acetyldihydrolipoyllysine + Thiamin diphosphate (R03270, EC 1.2.4.1). Catalysed by pyruvate dehydrogenase E1 component: aceE.
3. [Dihydrolipoyllysine-residue acetyltransferase] S-acetyldihydrolipoyllysine => Acetyl-CoA + Enzyme N6-(dihydrolipoyl)lysine. Acetyl-CoA + Enzyme N6-(dihydrolipoyl)lysine <=> CoA + [Dihydrolipoyllysine-residue acetyltransferase] S-acetyldihydrolipoyllysine (R02569, EC 2.3.1.12). Catalysed by pyruvate dehydrogenase E2 component (dihydrolipoyllysine-residue acetyltransferase): aceF (HQN60_02705).
* Alternative to steps 1-3: Pyruvate => Acetyl-CoA. Pyruvate + CoA + NAD+ <=> Acetyl-CoA + CO2 + NADH + H+ (R00209, EC 1.2.1.104). Catalysed by pyruvate dehydrogenase E1 component: aceE; dihydrolipoyl dehydrogenase: lpdA (HQN60_02710), lpdA (HQN60_13165); pyruvate dehydrogenase E2 component (dihydrolipoyllysine-residue acetyltransferase): aceF.
4. Enzyme N6-(dihydrolipoyl)lysine <=> Enzyme N6-(lipoyl)lysine. Enzyme N6-(dihydrolipoyl)lysine + NAD+ <=> Enzyme N6-(lipoyl)lysine + NADH + H+ (R07618, EC 1.8.1.4). Catalysed by dihydrolipoyl dehydrogenase: lpdA.

Lipoic acid biosynthesis, plants and bacteria, octanoyl-ACP => dihydrolipoyl-E2/H (module M00881, complete in this genome)
1. Octanoyl-[acp] => [Lipoyl-carrier protein E2]-N6-octanoyl-L-lysine. Octanoyl-[acp] + Lipoyl-carrier protein E2 <=> [Lipoyl-carrier protein E2]-N6-octanoyl-L-lysine + Acyl-carrier protein (R12427, EC 2.3.1.181). Catalysed by lipoyl(octanoyl) transferase: lipB (HQN60_00295).
2. [Lipoyl-carrier protein E2]-N6-octanoyl-L-lysine => Enzyme N6-(dihydrolipoyl)lysine. [Lipoyl-carrier protein E2]-N6-octanoyl-L-lysine + [Fe-S] cluster scaffold protein carrying a [4Fe-4S]2+ cluster + 2 S-Adenosyl-L-methionine + 2 Reduced [2Fe-2S] ferredoxin + 8 H+ <=> Enzyme N6-(dihydrolipoyl)lysine + [Fe-S] cluster scaffold protein + 2 Hydrogen sulfide + 4 Fe2+ + 2 L-Methionine + 2 5'-Deoxyadenosine + 2 Oxidized [2Fe-2S] ferredoxin (R12423, EC 2.8.1.8). Catalysed by lipoyl synthase: lipA (HQN60_00290).
3. From the substrate of step 1: Octanoyl-[acp] => [Glycine cleavage system H]-N6-octanoyl-L-lysine. Octanoyl-[acp] + Glycine cleavage system H <=> [Glycine cleavage system H]-N6-octanoyl-L-lysine + Acyl-carrier protein (R12428, EC 2.3.1.181). Catalysed by lipoyl(octanoyl) transferase: lipB.
4. [Glycine cleavage system H]-N6-octanoyl-L-lysine => Dihydrolipoylprotein. [Glycine cleavage system H]-N6-octanoyl-L-lysine + [Fe-S] cluster scaffold protein carrying a [4Fe-4S]2+ cluster + 2 S-Adenosyl-L-methionine + 2 Reduced [2Fe-2S] ferredoxin + 8 H+ <=> Dihydrolipoylprotein + [Fe-S] cluster scaffold protein + 2 Hydrogen sulfide + 4 Fe2+ + 2 L-Methionine + 2 5'-Deoxyadenosine + 2 Oxidized [2Fe-2S] ferredoxin (R12424, EC 2.8.1.8). Catalysed by lipoyl synthase: lipA.

Glycine cleavage system (module M00621, complete in this genome)
1. Glycine + Lipoylprotein <=> [Protein]-S8-aminomethyldihydrolipoyllysine + CO2 (R03425, EC 1.4.4.2). Catalysed by glycine cleavage system P protein (glycine dehydrogenase): gcvP (HQN60_13015).
2. [Protein]-S8-aminomethyldihydrolipoyllysine + Tetrahydrofolate <=> Dihydrolipoylprotein + 5,10-Methylenetetrahydrofolate + Ammonia (R04125, EC 2.1.2.10). Catalysed by glycine cleavage system T protein (aminomethyltransferase): gcvT (HQN60_13005).
3. Dihydrolipoylprotein <=> Lipoylprotein. Dihydrolipoylprotein + NAD+ <=> Lipoylprotein + NADH + H+ (R03815, EC 1.8.1.4). Catalysed by dihydrolipoyl dehydrogenase: lpdA.
4. From the substrate of step 2: Glycine + Tetrahydrofolate => Ammonia + 5,10-Methylenetetrahydrofolate. Glycine + Tetrahydrofolate + NAD+ <=> 5,10-Methylenetetrahydrofolate + Ammonia + CO2 + NADH + H+ (R01221, EC 1.4.1.27). Catalysed by glycine cleavage system P protein (glycine dehydrogenase): gcvP; dihydrolipoyl dehydrogenase: lpdA; glycine cleavage system T protein (aminomethyltransferase): gcvT; glycine cleavage system H protein: gcvH (HQN60_13010).

Further reactions
* 2-Oxoglutarate + Thiamin diphosphate => 3-Carboxy-1-hydroxypropyl-ThPP. 2-Oxoglutarate + Thiamin diphosphate <=> 3-Carboxy-1-hydroxypropyl-ThPP + CO2 (R00621, EC 1.2.4.2). Catalysed by 2-oxoglutarate dehydrogenase E1 component: HQN60_13155.
* 3-Carboxy-1-hydroxypropyl-ThPP + Enzyme N6-(lipoyl)lysine <=> [Dihydrolipoyllysine-residue succinyltransferase] S-succinyldihydrolipoyllysine + Thiamin diphosphate (R03316, EC 1.2.4.2). Catalysed by 2-oxoglutarate dehydrogenase E1 component: HQN60_13155.
* [Dihydrolipoyllysine-residue succinyltransferase] S-glutaryldihydrolipoyllysine => Enzyme N6-(dihydrolipoyl)lysine + Glutaryl-CoA. Glutaryl-CoA + Enzyme N6-(dihydrolipoyl)lysine <=> CoA + [Dihydrolipoyllysine-residue succinyltransferase] S-glutaryldihydrolipoyllysine (R02571, EC 2.3.1.61). Catalysed by 2-oxoglutarate dehydrogenase E2 component (dihydrolipoamide succinyltransferase): odhB (HQN60_13160).
* [Dihydrolipoyllysine-residue succinyltransferase] S-succinyldihydrolipoyllysine => Succinyl-CoA + Enzyme N6-(dihydrolipoyl)lysine. Succinyl-CoA + Enzyme N6-(dihydrolipoyl)lysine <=> CoA + [Dihydrolipoyllysine-residue succinyltransferase] S-succinyldihydrolipoyllysine (R02570, EC 2.3.1.61). Catalysed by 2-oxoglutarate dehydrogenase E2 component (dihydrolipoamide succinyltransferase): odhB.

Modules complete in this genome
* Glycine cleavage system (M00621)
* Pyruvate oxidation, pyruvate => acetyl-CoA (M00307)
* Lipoic acid biosynthesis, plants and bacteria, octanoyl-ACP => dihydrolipoyl-E2/H (M00881)
